Inositol phosphate metabolism - Sulfobacillus acidophilus TPY
KEGG pathway say00562
Organism: Sulfobacillus acidophilus TPY (Prokaryotes > Bacteria > Clostridia > Sulfobacillus)
Projected from a reference pathway through KEGG orthologs, so not all of it need apply to this organism.
Class: Metabolism > Carbohydrate metabolism

Reactions:
  1D-myo-Inositol 3-phosphate => myo-Inositol. 1D-myo-Inositol 3-phosphate + H2O <=> myo-Inositol + Orthophosphate (R01187, EC 3.1.3.25). Catalysed by myo-inositol-1(or 4)-monophosphatase: suhB (TPY_0014).
  1-Phosphatidyl-D-myo-inositol => Inositol 1-phosphate. 1-Phosphatidyl-D-myo-inositol + H2O <=> Inositol 1-phosphate + 1,2-Diacyl-sn-glycerol (R03332, EC 3.1.4.3). Catalysed by phospholipase C: plcC (TPY_0920).
  Inositol 1-phosphate => myo-Inositol. Inositol 1-phosphate + H2O <=> myo-Inositol + Orthophosphate (R01185, EC 3.1.3.25). Catalysed by myo-inositol-1(or 4)-monophosphatase: suhB.
  5-Deoxy-D-glucuronate <=> 2-Deoxy-5-keto-D-gluconic acid (R08503, EC 5.3.1.30). Catalysed by 5-deoxy-glucuronate isomerase: iolB (TPY_1971).
  3-Oxopropanoate => Acetyl-CoA. 3-Oxopropanoate + CoA + NAD+ <=> Acetyl-CoA + CO2 + NADH + H+ (R00705, EC 1.2.1.18, 1.2.1.27). Catalysed by malonate-semialdehyde dehydrogenase (acetylating) / methylmalonate-semialdehyde dehydrogenase: mmsA (TPY_1156).
  3-Oxopropanoate => Acetyl-CoA. 3-Oxopropanoate + CoA + NADP+ <=> Acetyl-CoA + CO2 + NADPH + H+ (R00706, EC 1.2.1.18). Catalysed by malonate-semialdehyde dehydrogenase (acetylating) / methylmalonate-semialdehyde dehydrogenase: mmsA.
  Glycerone phosphate => D-Glyceraldehyde 3-phosphate. D-Glyceraldehyde 3-phosphate <=> Glycerone phosphate (R01015, EC 5.3.1.1). Catalysed by triosephosphate isomerase (TIM): tpiA (TPY_1514).
  myo-Inositol 4-phosphate => myo-Inositol. myo-Inositol 4-phosphate + H2O <=> myo-Inositol + Orthophosphate (R01186, EC 3.1.3.25). Catalysed by myo-inositol-1(or 4)-monophosphatase: suhB.
